EMBL GEMs Bartonella tamiae Th307, a genome-scale metabolic model of Bartonella tamiae Th307: subsystems with one or two reactions
The model file names no subsystems; reactions are grouped by the subsystem or pathway that their identifiers have in BiGG, VMH, KEGG or MetaCyc, so a group may be only a fragment of its pathway.

Benzoate degradation
1. 3-oxoadipyl-CoA thiolase, EC 2.3.1.174
   CoA + 3-Oxoadipyl-CoA => Acetyl-CoA + Succinyl-CoA  (cytosol)
   Genes: WP_008040710.1

Carbohydrate Metabolism
1. Acetolactate decarboxylase, EC 4.1.1.5
   (S)-2-Acetolactate + H+ => CO2 + R Acetoin  (cytosol)
   Genes: WP_008040750.1 or WP_081485948.1

Butanoate metabolism
1. Acetoin dehydrogenase
   NADP+ + R Acetoin => H+ + NADPH + Diacetyl  (cytosol)
   Genes: WP_008040543.1
2. HCO3 equilibration reaction, EC 4.2.1.1
   CO2 + H2O <=> H+ + Bicarbonate  (cytosol)
   Genes: WP_008037625.1 (can also be spontaneous)

Nucleotides and nucleic acids
1. Deoxycytidine kinase, EC 2.7.1.145, 2.7.1.213, 2.7.1.74
   ATP + Deoxycytidine => ADP + DCMP + H+  (cytosol)
2. Phosphoribosylformylglycinamidine synthase, EC 6.3.5.3
   ATP + N2-Formyl-N1-(5-phospho-D-ribosyl)glycinamide + L-Glutamine + H2O => ADP + 2-(Formamido)-N1-(5-phospho-D-ribosyl)acetamidine + L-Glutamate + 2 H+ + Phosphate  (cytosol)
   Genes: WP_008039594.1 and WP_008039606.1 and WP_008039608.1

Thiamine metabolism
1. 4 amino 5 hydroxymethyl 2 methylpyrimidine synthetase
   5-amino-1-(5-phospho-D-ribosyl)imidazole + 2 H+ => 4-Amino-5-hydroxymethyl-2-methylpyrimidine + Glycolaldehyde + Phosphate  (cytosol)
2. Thiaminase, EC 3.5.99.2
   H2O + Thiamin => 4-Amino-5-hydroxymethyl-2-methylpyrimidine + 4-Methyl-5-(2-hydroxyethyl)-thiazole + H+  (cytosol)
   Genes: WP_008037958.1

Purine metabolism (De novo)
1. Phosphoribosylaminoimidazole carboxylase  ATP dependent
   5-amino-1-(5-phospho-D-ribosyl)imidazole + ATP + CO2 + H2O => 5-amino-1-(5-phospho-D-ribosyl)imidazole-4-carboxylate + ADP + 2 H+ + Phosphate  (cytosol)
   Genes: WP_008037466.1 and WP_008037468.1

Stickland Reaction
1. D-alanine transaminase, EC 2.6.1.21
   2-Oxoglutarate + D-Alanine <=> D-Glutamate + Pyruvate  (cytosol)
   Genes: WP_008037728.1

Glycerolipid metabolism
1. Alcohol dehydrogenase  glycerol  NADP, EC 1.1.1.72
   D-Glyceraldehyde + H+ + NADPH => Glycerol + NADP+  (cytosol)
   Genes: WP_008037859.1

1 2 Propanediol Catabolism
1. Alcohol dehydrogenase Propanal, EC 1.1.1.202
   H+ + NADH + Propanal <=> NAD+ + 1-Propanol  (cytosol)

Redox Metabolism
1. Aldehyde dehydrogenase  formaldehyde  NAD, EC 1.2.1.46
   Formaldehyde + H2O + NAD+ => Formate + 2 H+ + NADH  (cytosol)
   Genes: WP_008040480.1

Alternate Carbon and Nitrogen source, Amines and Polyamines Metabolism
1. Betaine-aldehyde dehydrogenase, EC 1.2.1.8
   Betaine aldehyde + H2O + NADP+ => Glycine betaine + 2 H+ + NADPH  (cytosol)
2. CHOLINE-SULFATASE-RXN, EC 3.1.6.6
   H2O + Choline sulfate => Choline + H+ + Sulfate  (cytosol)
   Genes: WP_008040517.1

Cellulose Metabolism
1. Celluase
   2 H2O + Cellulose (n=6 repeating units) => 3 Cellobiose  (cytosol)
2. Cellobiose phosphorylase, EC 2.4.1.20
   Phosphate + Cellobiose <=> D-Glucose 1-phosphate + D-Glucose  (cytosol)
   Genes: WP_008038175.1

Other Amino Acid Metabolism
1. Choline dehydrogenase, EC 1.1.1.1
   Choline + NAD+ => Betaine aldehyde + H+ + NADH  (cytosol)
   Genes: WP_008040575.1

Purine metabolism
1. Deoxyadenosine kinase, EC 2.7.1.76
   ATP + Deoxyadenosine => ADP + DAMP + H+  (cytosol)
2. Gnnuc, EC 3.2.2.8
   Guanosine + H2O => Guanine + D-Ribose  (cytosol)

Folate biosynthesis
1. Dihydroneopterin aldolase
   Dihydroneopterin => Glycolaldehyde + 2 Amino 4 hydroxy 6 hydroxymethyl 7 8 dihydropteridine  (cytosol)
   Genes: WP_008039697.1
2. Dihydropteroate synthase
   4-Aminobenzoate + 2 Amino 4 hydroxy 6 hydroxymethyl 7 8 dihydropteridine => Dihydropteroate + H2O  (cytosol)
   Genes: WP_008039695.1

Riboflavin metabolism
1. GTP cyclohydrolase II
   GTP + 3 H2O => Formate + 2 H+ + Diphosphate + 2 5 Diamino 6 hydroxy 4 5 phosphoribosylamino pyrimidine  (cytosol)
   Genes: WP_008040935.1
2. Diaminohydroxyphosphoribosylaminopyrimidine deaminase
   H+ + H2O + 2 5 Diamino 6 hydroxy 4 5 phosphoribosylamino pyrimidine => 5-Amino-6-(5'-phosphoribosylamino)uracil + Ammonium  (cytosol)
   Genes: WP_008039752.1

Fatty Acid Degradation
1. Fatty acid  CoA ligase  tetradecanoate
   ATP + CoA + Tetradecanoate (n-C14:0) => AMP + Diphosphate + Tetradecanoyl-CoA (n-C14:0CoA)  (cytosol)
   Genes: WP_008038179.1

Methane metabolism
1. Formate dehydrogenase, EC 1.2.1.2
   Formate + NAD+ => CO2 + NADH  (cytosol)
   Genes: WP_008037387.1 and WP_008037388.1 and WP_008037405.1

Energy Metabolism
1. Quinon:iron(III) oxidoreductase
   2 Fe3+ [extracellular space] + Ubiquinol [cytosol] => 2 Fe2+ [extracellular space] + 2 H+ [extracellular space] + Ubiquinone [cytosol]

Glycolysis
1. GADktpp, EC 1.1.99.3
   FAD [cytosol] + D-Gluconate [periplasm] <=> FADH2 [cytosol] + 2-Dehydro-D-gluconate [periplasm]
   Genes: WP_008037687.1 and WP_008037689.1

Glycine, serine and threonine metabolism
1. Glycine-cleavage complex, EC 1.4.4.2
   Glycine + H+ + Lipoylprotein => CO2 + S Aminomethyldihydrolipoylprotein  (cytosol)
   Genes: WP_008040644.1

One carbon pool by folate
1. Glycine cleavage complex, EC 2.1.2.10
   5,6,7,8-Tetrahydrofolate + S Aminomethyldihydrolipoylprotein => 5,10-Methylenetetrahydrofolate + Ammonium + Dihydrolipolprotein  (cytosol)
   Genes: WP_008039107.1

Galactose metabolism
1. Beta-glucuronidase (tryptophanyl)
   H2O + Tryptophanyl-beta-D-glucuronide => D-Glucuronate + H+ + L-Tryptophan  (cytosol)
2. Glucuronosyltransferase (tryptophanyl)
   L-Tryptophan + UDP-D-glucuronate <=> UDP + Tryptophanyl-beta-D-glucuronide  (cytosol)

Calvin cycle/Pentose phosphate pathway
1. Glyoxalase I; Ni-dependent, EC 4.4.1.5
   (R)-S-Lactoylglutathione <=> Reduced glutathione + Methylglyoxal  (cytosol)
   Genes: WP_035000194.1

Tyrosine metabolism
1. 2-hydroxyhepta-2,4-diene-1,7-dioate isomerase
   2-Hydroxyhepta-2-4-dienedioate <=> 2-Oxohept-3-ene-1,7-dioate  (cytosol)
   Genes: WP_008039847.1

Channel-type facilitator
1. Potassium transport out via proton antiport
   Potassium [cytosol] + H+ [extracellular space] => H+ [cytosol] + Potassium [extracellular space]
   Genes: WP_008037754.1 or WP_008037758.1 or WP_008037761.1

Fructose and mannose metabolism
1. Mannose 1 phosphate guanylyltransferase, EC 2.7.7.13
   GTP + H+ + D-Mannose 1-phosphate => GDP-D-mannose + Diphosphate  (cytosol)
   Genes: WP_008038024.1
2. D sorbitol dehydrogenase  D fructose producing, EC 1.1.1.15
   NAD+ + D-Sorbitol => D-Fructose + H+ + NADH  (cytosol)
   Genes: WP_008039661.1

Inositol phosphate metabolism
1. Myo Inositol 1 phosphate synthase, EC 5.5.1.4
   D-Glucose 6-phosphate => 1D-myo-Inositol 1-phosphate  (cytosol)

Inositol Metabolism
1. Methylmalonate-semialdehyde dehydrogenase (malonic semialdehyde), EC 1.2.1.27
   CoA + Malonate semialdehyde + NAD+ => Acetyl-CoA + CO2 + NADH  (cytosol)

Nicotinate and nicotinamide metabolism
1. NAPRTase, EC 2.4.2.11
   H+ + Nicotinate + 5-Phospho-alpha-D-ribose 1-diphosphate => Nicotinate D-ribonucleotide + Diphosphate  (cytosol)
   Genes: WP_008038171.1

Other
1. Ammomnium proton dissociation
   H+ + Ammonia <=> Ammonium  (cytosol)
   Genes: none (spontaneous)

Biomass and maintenance functions
1. Nucleoside-triphosphatase (ATP), EC 3.6.4.9
   ATP + H2O => ADP + H+ + Phosphate  (cytosol)
   Genes: WP_008037417.1 or WP_008037892.1
2. ATP maintenance requirement, EC 3.6.1.15, 3.6.1.3, 3.6.1.5
   ATP + H2O => ADP + H+ + Phosphate  (cytosol)
   Genes: none (spontaneous)

Photorespiration/Glyoxylate Degredation
1. Oxalate decarboxylase, EC 4.1.1.2
   H+ + Oxalate => CO2 + Formate  (cytosol)
   Genes: WP_008037940.1

Gluconeogenesis
1. Pyruvate dehydrogenase (lipoamide), EC 1.2.4.1
   H+ + Pyruvate + Lipoamide => CO2 + S-Acetyldihydrolipoamide  (cytosol)
   Genes: WP_008039235.1
2. Pyruvate dehydrogenase (dihydrolipoamide) reversible, EC 2.3.1.12
   CoA + S-Acetyldihydrolipoamide <=> Acetyl-CoA + Dihydrolipoamide  (cytosol)

Respiration
1. Polyphosphate kinase
   ATP + Diphosphate => ADP + Inorganic triphosphate  (cytosol)
   Genes: WP_008038048.1 or WP_008039431.1
2. Polyphosphate kinase
   ATP + Phosphate => ADP + Diphosphate  (cytosol)
   Genes: WP_008038048.1

Vitamin B6 metabolism
1. Pyridoxine oxidase, EC 1.4.3.5
   O2 + Pyridoxine => Hydrogen peroxide + Pyridoxal  (cytosol)
   Genes: WP_008038890.1

ATP-driven transport
1. Raffinose transport via ABC system (import)
   ATP [cytosol] + H2O [cytosol] + Raffinose [extracellular space] => ADP [cytosol] + H+ [cytosol] + Phosphate [cytosol] + Raffinose [cytosol]

Raffinose Metabolism
1. Raffinose hydrolyzing enzyme, EC 3.2.1.26
   H2O + Raffinose => D-Fructose + Melibiose  (cytosol)
   Genes: WP_008040195.1

Alternate Carbon source
1. Raffinose hydrolase, EC 3.2.1.26
   H2O + Raffinose => D-Fructose + Melibiose  (periplasm)
   Genes: WP_008040195.1

Pentose and glucuronate interconversions
1. RBK Dr, EC 2.7.1.16, 2.7.1.47
   ATP + D-Ribulose => ADP + H+ + D-Ribulose 5-phosphate  (cytosol)

Secondary transporters
1. D sorbitol transport in via proton symport
   H+ [extracellular space] + D-Sorbitol [extracellular space] => H+ [cytosol] + D-Sorbitol [cytosol]

Alanine, aspartate and glutamate metabolism
1. Serine-pyruvate aminotransferase, EC 2.6.1.51
   Pyruvate + L-Serine <=> L-Alanine + Hydroxypyruvate  (cytosol)

Oxidoreduction of electron transfer metabolites
1. Succinyl-coA reductase (NADPH), EC 1.2.1.76
   H+ + NADPH + Succinyl-CoA <=> CoA + NADP+ + Succinic semialdehyde  (cytosol)
   Genes: WP_008038436.1

Sulfur metabolism
1. Sulfite reductase (menaquinol) periplasmic
   3 Menaquinol 8 [cytosol] + 2 H+ [periplasm] + Sulfite [periplasm] => 3 Menaquinone 8 [cytosol] + 3 H2O [periplasm] + Hydrogen sulfide [periplasm]

Cofactor and Prosthetic Group Metabolism
1. Hydrogen peroxide reductase (thioredoxin), EC 1.11.1.16
   Hydrogen peroxide + Reduced thioredoxin => 2 H2O + Oxidized thioredoxin  (cytosol)
   Genes: (WP_008038027.1 and WP_008039819.1) or (WP_008039819.1 and WP_008040618.1)

Tryptophan metabolism
1. Tryptophan transaminase, EC 2.6.1.27
   2-Oxoglutarate + L-Tryptophan <=> L-Glutamate + Indolepyruvate  (cytosol)
   Genes: WP_008040513.1

Pyrimidine metabolism
1. Uridine kinase (ITP:Uridine), EC 2.7.1.48
   ITP + Uridine => H+ + IDP + UMP  (cytosol)